EMBL GEMs Streptomyces lincolnensis NRRL 2936: Phosphate and sulfur
Organism: Streptomyces lincolnensis NRRL 2936
7 reactions and 1 gene.
The model file names no subsystems; reactions are grouped by the subsystem or pathway that their identifiers have in BiGG, VMH, KEGG or MetaCyc, so a group may be only a fragment of its pathway.

1. FMN dependent monooxygenase  ethanesulfonate (FDMO1)
   O2 + Ethanesulfonate + Flavin mononucleotide reduced -> Acetaldehyde + FMN + H+ + H2O + Sulfite  (cytosol)
   Genes: SLINC_RS02895 [WP_067426296_1]

2. FmnRD dependent monooxygenase  methanesulfonate (FDMO_1)
   Methanesulfonate + O2 + Flavin mononucleotide reduced -> Formaldehyde + FMN + H+ + H2O + Sulfite  (cytosol)
   Genes: SLINC_RS02895 [WP_067426296_1]

3. FMN dependent monooxygenase  butanesulfonate (FDMO2_1)
   O2 + Butanesulfonate + Flavin mononucleotide reduced -> Butanal + FMN + H+ + H2O + Sulfite  (cytosol)
   Genes: SLINC_RS02895 [WP_067426296_1]

4. FMN dependent monooxygenase  hexanesulfonate (FDMO3_1)
   O2 + Flavin mononucleotide reduced + Hexanesulfonate -> FMN + H+ + H2O + Sulfite + Hexanal  (cytosol)
   Genes: SLINC_RS02895 [WP_067426296_1]

5. FMN dependent monooxygenase  taurine (FDMO4_1)
   O2 + Taurine + Flavin mononucleotide reduced -> FMN + H+ + H2O + Sulfite + Aminoacetaldehyde  (cytosol)
   Genes: SLINC_RS02895 [WP_067426296_1]

6. FMN dependent monooxygenase  sulfoacetate (FDMO5_1)
   O2 + Flavin mononucleotide reduced + Sulfoacetate -> FMN + Glyoxylate + H+ + H2O + Sulfite  (cytosol)
   Genes: SLINC_RS02895 [WP_067426296_1]

7. FMN dependent monooxygenase  isethionate (FDMO6_1)
   O2 + Flavin mononucleotide reduced + Isethionate -> FMN + Glycolaldehyde + H+ + H2O + Sulfite  (cytosol)
   Genes: SLINC_RS02895 [WP_067426296_1]